Inflammatory bowel disease - Nannospalax galili (Upper Galilee mountains blind mole rat)
KEGG pathway ngi05321
Organism: Nannospalax galili (Upper Galilee mountains blind mole rat) (Eukaryotes > Animals > Mammals > Rodents)
Genes are placed on KEGG's reference pathway by orthology. The organism may not use every step.
Class: Human Diseases > Immune disease

Inflammatory bowel disease (IBD), which includes Crohn disease (CD) and ulcerative colitis (UC), is characterized by chronic inflammation of the gastrointestinal tract due to environmental and genetic factors, infectious microbes, and the dysregulated immune system. Although many environmental factors (for example, geographic locations, smoking, etc.) affect the development of IBD, the most crucial might be the luminal (external) environment of the epithelial cells. There are pathogens that are found in increasing frequency in IBD. The microbial components such as flagellin, peptidoglycan, and lipopolysaccharide are recognized by receptors such as toll-like receptors (TLRs) and nucleotide-binding oligomerization domain (NOD) proteins, and also by antigen-presenting cells (APCs) in genetically susceptible host. The TLR recognition triggers the activation of NF-kappaB, leading to an inflammatory response. APC-expressed gene NOD2 has been associated with Crohn disease. In case of mutations of NOD2, negative regulation of IL-12 production is reduced with the stimulation of muramyl dipeptide (MDP), leading to CD. In addition, the APC mediates the differentiation of naive T cells into effector T cells (Th1, Th17, Th2) and natural killer T (NKT) cells. Th1 and Th17 cells produce high levels of IFN-gamma and IL-17, -22, respectively, both of which promote CD. In contrast, Th2 cells produce IL-4, -5, -10, which together with IL-13 from NKT induce UC.

Interactions and regulation (reference wiring, genes placed by orthology):
- Tlr5 activates Nfkb1/Rela.
- Nfkb1/Rela induces expression of Tnf.
- Tlr2 activates Nfkb1/Rela.
- Tlr4 activates Nfkb1/Rela.
- Ifng activates Ifngr1/Ifngr2.
- Ifngr1/Ifngr2 activates Stat1.
- Stat1 induces expression of Tbx21.
- Tbx21 inhibits and induces expression of Il4 and Il5.
- Tbx21 induces expression of Il12rb2.
- Il12rb2 activates Stat4.
- Il12rb2 indirectly induces expression of Il18r1/Il18rap.
- Stat4 induces expression of Il2.
- Il18r1/Il18rap indirectly activates Jun and Nfkb1/Rela.
- Jun induces expression of Ifng.
- Nfkb1/Rela induces expression of Ifng.
- Il18 activates Il18r1/Il18rap.
- Nfkb1/Rela induces expression of Il12a/Il12b.
- Il12a/Il12b activates Il12rb2 and Il12rb1.
- Il12rb1 activates Stat4.
- Il12rb1 indirectly induces expression of Il18r1/Il18rap.
- Tgfb1/Tgfb2/Tgfb3 indirectly activates Smad2/Smad3.
- Il6 indirectly activates Stat3.
- Stat3 induces expression of Il21.
- Il21 activates Il21r.
- Il21r activates Stat3.
- Stat3 indirectly activates Il23r.
- Il23r activates Stat3.
- Stat3 induces expression of Rorc and Rora.
- Rora induces expression of Il17a/Il17f and Il22.
- Rorc induces expression of Il17a/Il17f and Il22.
- Foxp3 inhibits Rorc.
- Il23a activates Il23r and Il12rb1.
- Il12rb1 activates Stat3.
- Il4 activates Il4r and Il2rg.
- Il2rg activates Stat6.
- Stat6 induces expression of Gata3 and Il10.
- Gata3 indirectly induces expression of Il4.
- Gata3 induces expression of Il5 and Il13.
- Gata3 indirectly inhibits Ifng.
- Il4r activates Stat6.
- Maf induces expression of Il4.
- Nfatc1 induces expression of Il4.
- Tgfb1/Tgfb2/Tgfb3 indirectly activates Foxp3.

Genes:
- Nfkb1 (103728077): nuclear factor kappa B subunit 1 [K02580]
- Tnf (103724452): tumor necrosis factor [K03156]
- Il1a (103739898): interleukin 1 alpha [K04383]
- Nfatc1 (103748128): nuclear factor of activated T-cells 1 [K04446]
- Jun (103737138): Jun proto-oncogene, AP-1 transcription factor subunit [K04448]
- Smad2 (103727836): SMAD family member 2 [K04500]
- Il1b (103739899): interleukin 1 beta [K04519]
- Ifng (103745085): interferon gamma [K04687]
- Stat3 (103735896): signal transducer and activator of transcription 3 [K04692]
- Rela (103724994): RELA proto-oncogene, NF-kB subunit [K04735]
- Il12rb1 (103726945): interleukin 12 receptor subunit beta 1 [K05063]
- Il12rb2 (103743352): interleukin 12 receptor subunit beta 2 [K05064]
- Il23r (103743351): interleukin 23 receptor [K05065]
- Il2rg (103751955): interleukin 2 receptor subunit gamma [K05070]
- Il4r (103741011): interleukin 4 receptor [K05071]
- Il21r (103741072): interleukin 21 receptor [K05075]
- Ifngr1 (103724895): interferon gamma receptor 1 [K05132]
- Ifngr2 (103736453): interferon gamma receptor 2 [K05133]
- Il18r1 (103744182): interleukin 18 receptor 1 [K05173]
- Il18rap (103739835): interleukin 18 receptor accessory protein [K05174]
- Il6 (103740849): interleukin 6 [K05405]
- Il12a (103745345): interleukin 12A [K05406]
- Il12b (103724546): interleukin 12B [K05425]
- Il23a (103746524): interleukin 23 subunit alpha [K05426]
- Il5 (103747045): interleukin 5 [K05428]
- Il2 (103746951): interleukin 2 [K05429]
- Il4 (103747047): interleukin 4 [K05430]
- Il21 (103746950): interleukin 21 [K05434]
- Il13 (103747046): interleukin 13 [K05435]
- Il10 (103725974): interleukin 10 [K05443]
- Il22 (103745073): interleukin 22 [K05445]
- Il18 (103733877): interleukin 18 [K05482]
- Il17a (103727369): interleukin 17A [K05489]
- Il17f (103727383): interleukin 17F [K05494]
- 103724457: HLA class II histocompatibility antigen, DRB1-10 beta chain-like [K06752]
- 103725871: patr class II histocompatibility antigen, DO beta chain-like [K06752]
- 103729147: rano class II histocompatibility antigen, B alpha chain [K06752]
- 103729158: rano class II histocompatibility antigen, A beta chain-like [K06752]
- 103729166: H-2 class II histocompatibility antigen, A-F alpha chain-like [K06752]
- 103729174: rano class II histocompatibility antigen, B-1 beta chain-like [K06752]
- 103731002: SLA class II histocompatibility antigen, DQ haplotype D alpha chain [K06752]
- 103731003: rano class II histocompatibility antigen, A beta chain-like [K06752]
- 103738064: rano class II histocompatibility antigen, B-1 beta chain [K06752]
- 103739735: SMH class II histocompatibility antigen, beta-1 chain-like [K06752]
- 103741888: HLA class II histocompatibility antigen, DR beta 4 chain-like [K06752]
- 103741891: HLA class II histocompatibility antigen, DR alpha chain [K06752]
- 103741892: HLA class II histocompatibility antigen, DRB1-1 beta chain-like [K06752]
- 103745137: RLA class II histocompatibility antigen, DP alpha-1 chain-like [K06752]
- 103745139: HLA class II histocompatibility antigen, DP alpha 1 chain-like [K06752]
- 103747550: HLA class II histocompatibility antigen, DP alpha 1 chain-like [K06752]
- 103747627: SMH class II histocompatibility antigen, beta-1 chain [K06752]
- 103747703: HLA class II histocompatibility antigen, DP alpha 1 chain-like [K06752]
- 103747994: HLA class II histocompatibility antigen, DM alpha chain [K06752]
- 103748078: class II histocompatibility antigen, M beta 1 chain [K06752]
- 103748403: SMH class II histocompatibility antigen, beta-1 chain-like [K06752]
- 103748487: HLA class II histocompatibility antigen, DO alpha chain [K06752]
- Rora (103737163): RAR related orphan receptor A [K08532]
- Rorc (103730051): RAR related orphan receptor C [K08534]
- Maf (103735977): MAF bZIP transcription factor [K09035]
- Tlr2 (103750991): toll like receptor 2 [K10159]
- Tlr4 (103734505): toll like receptor 4 [K10160]
- Foxp3 (103741675): forkhead box P3 [K10163]
- Nod2 (103730124): nucleotide-binding oligomerization domain-containing protein 2 [K10165]
- Tbx21 (103738325): T-box 21 [K10166]
- Tlr5 (103726270): toll-like receptor 5 [K10168]
- Stat1 (103736156): signal transducer and activator of transcription 1 [K11220]
- Stat4 (103736155): signal transducer and activator of transcription 4 [K11222]
- Stat6 (103742927): signal transducer and activator of transcription 6 [K11225]
- Tgfb1 (103751514): transforming growth factor beta 1 [K13375]
- Tgfb2 (103728817): transforming growth factor beta 2 [K13376]
- Tgfb3 (103739777): transforming growth factor beta 3 [K13377]
- Gata3 (103727290): GATA binding protein 3 [K17895]
- Smad3 (103736807): SMAD family member 3 [K23605]
